# Aminoacyl-tRNA biosynthesis - Cavia porcellus (domestic guinea pig)
KEGG pathway cpoc00970
Organism: Cavia porcellus (domestic guinea pig) (Eukaryotes > Animals > Mammals > Rodents)
The steps and any description are KEGG's general ones. This genome's genes are matched to them by orthology.
Class: Genetic Information Processing > Translation

[Reactions]
  L-Tyrosine => L-Tyrosyl-tRNA(Tyr). ATP + L-Tyrosine + tRNA(Tyr) <=> AMP + Diphosphate + L-Tyrosyl-tRNA(Tyr) (R02918, EC 6.1.1.1). Catalysed by tyrosyl-tRNA synthetase: Yars1 (100722635), Yars2 (100728689).
  L-Alanine => L-Alanyl-tRNA. ATP + L-Alanine + tRNA(Ala) <=> AMP + Diphosphate + L-Alanyl-tRNA (R03038, EC 6.1.1.7). Catalysed by alanyl-tRNA synthetase: Aars1 (100717660), Aars2 (100729382).
  L-Arginine => L-Arginyl-tRNA(Arg). ATP + L-Arginine + tRNA(Arg) <=> AMP + Diphosphate + L-Arginyl-tRNA(Arg) (R03646, EC 6.1.1.19). Catalysed by arginyl-tRNA synthetase: Rars1 (100713022), Rars2 (100727299).
  L-Asparagine => L-Asparaginyl-tRNA(Asn). ATP + L-Asparagine + tRNA(Asn) <=> AMP + Diphosphate + L-Asparaginyl-tRNA(Asn) (R03648, EC 6.1.1.22). Catalysed by asparaginyl-tRNA synthetase: 100716840, Nars1 (100717579), Nars2 (100735090).
  L-Asparaginyl-tRNA(Asn) => L-Aspartyl-tRNA(Asn). L-Asparaginyl-tRNA(Asn) + L-Glutamate + Orthophosphate + ADP <=> L-Aspartyl-tRNA(Asn) + L-Glutamine + ATP + H2O (R04212, EC 6.3.5.6). Catalysed by aspartyl-tRNA(Asn)/glutamyl-tRNA(Gln) amidotransferase subunit A: Qrsl1 (100727562); aspartyl-tRNA(Asn)/glutamyl-tRNA(Gln) amidotransferase subunit B: Gatb (100716486); aspartyl-tRNA(Asn)/glutamyl-tRNA(Gln) amidotransferase subunit C: Gatc (100733550).
  L-Cysteine => L-Cysteinyl-tRNA(Cys). ATP + L-Cysteine + tRNA(Cys) <=> AMP + Diphosphate + L-Cysteinyl-tRNA(Cys) (R03650, EC 6.1.1.16). Catalysed by cysteinyl-tRNA synthetase: Cars2 (100729294), Cars1 (100733121).
  L-Glutamine => Glutaminyl-tRNA. ATP + L-Glutamine + tRNA(Gln) <=> AMP + Diphosphate + Glutaminyl-tRNA (R03652, EC 6.1.1.18). Catalysed by glutaminyl-tRNA synthetase: Qars1 (100731498).
  Glutaminyl-tRNA => L-Glutamyl-tRNA(Gln). Glutaminyl-tRNA + L-Glutamate + Orthophosphate + ADP <=> L-Glutamyl-tRNA(Gln) + L-Glutamine + ATP + H2O (R03905, EC 6.3.5.7). Catalysed by aspartyl-tRNA(Asn)/glutamyl-tRNA(Gln) amidotransferase subunit A: Qrsl1; aspartyl-tRNA(Asn)/glutamyl-tRNA(Gln) amidotransferase subunit B: Gatb; aspartyl-tRNA(Asn)/glutamyl-tRNA(Gln) amidotransferase subunit C: Gatc.
  Glycine => Glycyl-tRNA(Gly). ATP + Glycine + tRNA(Gly) <=> AMP + Diphosphate + Glycyl-tRNA(Gly) (R03654, EC 6.1.1.14). Catalysed by glycyl-tRNA synthetase: Gars1 (100723446).
  L-Histidine => L-Histidyl-tRNA(His). ATP + L-Histidine + tRNA(His) <=> AMP + Diphosphate + L-Histidyl-tRNA(His) (R03655, EC 6.1.1.21). Catalysed by histidyl-tRNA synthetase: Hars1 (100729679), Hars2 (100730771).
  L-Isoleucine => L-Isoleucyl-tRNA(Ile). ATP + L-Isoleucine + tRNA(Ile) <=> AMP + Diphosphate + L-Isoleucyl-tRNA(Ile) (R03656, EC 6.1.1.5). Catalysed by isoleucyl-tRNA synthetase: Iars2 (100716563), Iars1 (100723914).
  L-Leucine => L-Leucyl-tRNA. ATP + L-Leucine + tRNA(Leu) <=> AMP + Diphosphate + L-Leucyl-tRNA (R03657, EC 6.1.1.4). Catalysed by leucyl-tRNA synthetase: Lars2 (100714244), Lars1 (100730224).
  L-Lysine => L-Lysyl-tRNA. ATP + L-Lysine + tRNA(Lys) <=> AMP + Diphosphate + L-Lysyl-tRNA (R03658, EC 6.1.1.6). Catalysed by lysyl-tRNA synthetase, class II: Kars1 (100722175).
  L-Methionine => L-Methionyl-tRNA. ATP + L-Methionine + tRNA(Met) <=> AMP + Diphosphate + L-Methionyl-tRNA (R03659, EC 6.1.1.10). Catalysed by methionyl-tRNA synthetase: Mars1 (100721918), Mars2 (100722405).
  L-Methionyl-tRNA + 10-Formyltetrahydrofolate <=> Tetrahydrofolate + N-Formylmethionyl-tRNA (R03940, EC 2.1.2.9). Catalysed by methionyl-tRNA formyltransferase: Mtfmt (100714806).
  L-Phenylalanine => L-Phenylalanyl-tRNA(Phe). ATP + L-Phenylalanine + tRNA(Phe) <=> AMP + Diphosphate + L-Phenylalanyl-tRNA(Phe) (R03660, EC 6.1.1.20). Catalysed by phenylalanyl-tRNA synthetase alpha chain: Farsa (100714661), Fars2 (100723260); phenylalanyl-tRNA synthetase beta chain: Farsb (100730983).
  L-Proline => L-Prolyl-tRNA(Pro). ATP + L-Proline + tRNA(Pro) <=> AMP + Diphosphate + L-Prolyl-tRNA(Pro) (R03661, EC 6.1.1.15). Catalysed by prolyl-tRNA synthetase: Pars2 (100732913); bifunctional glutamyl/prolyl-tRNA synthetase: Eprs1 (100714693).
  L-Serine => L-Seryl-tRNA(Ser). ATP + L-Serine + tRNA(Ser) <=> AMP + Diphosphate + L-Seryl-tRNA(Ser) (R03662, EC 6.1.1.11). Catalysed by seryl-tRNA synthetase: Sars1 (100729314), Sars2 (100730340).
  L-Threonine => L-Threonyl-tRNA(Thr). ATP + L-Threonine + tRNA(Thr) <=> AMP + Diphosphate + L-Threonyl-tRNA(Thr) (R03663, EC 6.1.1.3). Catalysed by threonyl-tRNA synthetase: Tars3 (100717860), Tars1 (100724017), Tars2 (100735793).
  L-Tryptophan => L-Tryptophanyl-tRNA(Trp). ATP + L-Tryptophan + tRNA(Trp) <=> AMP + Diphosphate + L-Tryptophanyl-tRNA(Trp) (R03664, EC 6.1.1.2). Catalysed by tryptophanyl-tRNA synthetase: Wars2 (100714075), Wars1 (100732067).
  L-Valine => L-Valyl-tRNA(Val). ATP + L-Valine + tRNA(Val) <=> AMP + Diphosphate + L-Valyl-tRNA(Val) (R03665, EC 6.1.1.9). Catalysed by valyl-tRNA synthetase: Vars1 (100720166), Gtf2h4 (100735847).
  L-Aspartate => L-Aspartyl-tRNA(Asp). tRNA(Asp) + L-Aspartate + ATP <=> L-Aspartyl-tRNA(Asp) + Diphosphate + AMP (R05577, EC 6.1.1.12). Catalysed by aspartyl-tRNA synthetase: Dars2 (100730757); aspartyl-tRNA synthetase: Dars1 (100731616).
  L-Glutamate => L-Glutamyl-tRNA(Glu). tRNA(Glu) + L-Glutamate + ATP <=> L-Glutamyl-tRNA(Glu) + Diphosphate + AMP (R05578, EC 6.1.1.17). Catalysed by glutamyl-tRNA synthetase: Ears2 (100720917); bifunctional glutamyl/prolyl-tRNA synthetase: Eprs1.
  L-Serine => L-Seryl-tRNA(Sec). ATP + L-Serine + tRNA(Sec) <=> AMP + Diphosphate + L-Seryl-tRNA(Sec) (R08218, EC 6.1.1.11). Catalysed by seryl-tRNA synthetase: Sars1, Sars2.
  L-Seryl-tRNA(Sec) => O-Phosphoseryl-tRNA(Sec). L-Seryl-tRNA(Sec) + ATP <=> O-Phosphoseryl-tRNA(Sec) + ADP (R08223, EC 2.7.1.164). Catalysed by O-phosphoseryl-tRNA(Sec) kinase: Pstk (100715100).
  O-Phosphoseryl-tRNA(Sec) => L-Selenocysteinyl-tRNA(Sec). O-Phosphoseryl-tRNA(Sec) + Selenophosphoric acid + H2O <=> L-Selenocysteinyl-tRNA(Sec) + 2 Orthophosphate (R08224, EC 2.9.1.2). Catalysed by O-phospho-L-seryl-tRNASec:L-selenocysteinyl-tRNA synthase: Sepsecs (100718201).

[Other genes on the map]
  AGR90MT_t08 (58815016): tRNA-Ala [K14218]
  AGR90MT_t16 (58815006): tRNA-Arg [K14219]
  AGR90MT_t09 (58815017): tRNA-Asn [K14220]
  AGR90MT_t13 (58815020): tRNA-Asp [K14221]
  AGR90MT_t10 (58815018): tRNA-Cys [K14222]
  AGR90MT_t05 (58815014): tRNA Gln [K14223]
  AGR90MT_t20 (58815008): tRNA-Glu [K14224]
  AGR90MT_t15 (58815005): tRNA-Gly [K14225]
  AGR90MT_t17 (58815007): tRNA-His [K14226]
  AGR90MT_t04 (58815001): tRNA-Ile [K14227]
  AGR90MT_t03 (58815013): tRNA-Leu [K14228]
  AGR90MT_t19 (58815022): tRNA-Leu [K14228]
  AGR90MT_t14 (58815004): tRNA-Lys [K14229]
  AGR90MT_t06 (58815015): tRNA-Met [K14230]
  AGR90MT_t01 (58815024): tRNA-Phe [K14231]
  AGR90MT_t22 (58815023): tRNA-Pro [K14232]
  AGR90MT_t21 (58815009): tRNA-Thr [K14234]
  AGR90MT_t07 (58815002): tRNA-Trp [K14235]
  AGR90MT_t11 (58815019): tRNA-Tyr [K14236]
